Organism: Utricularia gibba
Source: MapMan bin assignment (PLAZA 5.0)

Clathrin coated (CCV) machinery (53):
unitig_8.g3350, unitig_899.g14852, unitig_747.g21236, unitig_32.g10921, unitig_26.g9946, unitig_27.g25322, unitig_746.g26699, unitig_26.g9704, unitig_699.g19777, unitig_736.g22773, unitig_21.g20296, unitig_52.g17213, unitig_748.g7730, unitig_899.g15545, unitig_699.g19829, unitig_85.g27310, unitig_699.g19462, unitig_37.g12090, unitig_578.g16075, unitig_749.g13844, unitig_746.g26815, unitig_26.g10356, unitig_899.g15422, unitig_747.g21296, unitig_26.g9008,
unitig_88.g27809, unitig_899.g14851, unitig_748.g7557, unitig_22.g5814, unitig_52.g17295, unitig_85.g27156, unitig_22.g6742, unitig_0.g426, unitig_899.g14405, unitig_22.g5597, unitig_22.g6932, unitig_46.g17923, unitig_8.g3431, unitig_744.g24107, unitig_62.g23539, unitig_37.g12964, unitig_46.g17993, unitig_27.g25115, unitig_748.g8219, unitig_22.g6363, unitig_27.g25323, unitig_21.g20479, unitig_88.g27776, unitig_32.g11525, unitig_8.g4931,
unitig_744.g24532, unitig_8.g3356, unitig_88.g27755

Coat protein recruiting (17):
unitig_0.g1089, unitig_0.g1091, unitig_22.g5323, unitig_22.g5379, unitig_22.g5504, unitig_22.g6380, unitig_37.g12074, unitig_578.g16127, unitig_699.g19739, unitig_736.g22237, unitig_736.g22501, unitig_746.g26681, unitig_746.g26842, unitig_748.g8067, unitig_749.g13216, unitig_8.g3107, unitig_8.g3118

Vacuolar protein sorting (9):
unitig_0.g2132 unitig_21.g20720 unitig_22.g6611 unitig_37.g12364 unitig_46.g18046 unitig_578.g15916 unitig_699.g19870 unitig_747.g21230 unitig_899.g14998

Tethering (119):
unitig_26.g9517, unitig_0.g1378, unitig_744.g24424, unitig_52.g17542, unitig_46.g18761, unitig_746.g26634, unitig_8.g4953, unitig_747.g21273, unitig_8.g3355, unitig_736.g22806, unitig_899.g14436, unitig_27.g25356, unitig_22.g6528, unitig_8.g3569, unitig_88.g27773, unitig_44.g31559, unitig_899.g14868, unitig_0.g1552, unitig_0.g2637, unitig_52.g17673, unitig_899.g15433, unitig_747.g21138, unitig_32.g11112, unitig_899.g15082, unitig_21.g20969,
unitig_52.g17587, unitig_749.g14047, unitig_62.g23765, unitig_8.g3410, unitig_699.g19941, unitig_899.g15224, unitig_52.g17061, unitig_578.g15788, unitig_28.g29439, unitig_747.g21990, unitig_52.g17395, unitig_52.g17314, unitig_26.g9953, unitig_37.g12359, unitig_736.g22937, unitig_750.g28403, unitig_27.g25383, unitig_749.g13961, unitig_22.g5654, unitig_46.g18410, unitig_746.g26603, unitig_60.g25513, unitig_899.g14886, unitig_62.g23920, unitig_578.g15881,
unitig_747.g21347, unitig_22.g6860, unitig_746.g26828, unitig_746.g26602, unitig_21.g21053, unitig_37.g12692, unitig_37.g12597, unitig_578.g15812, unitig_8.g4659, unitig_744.g24662, unitig_736.g22938, unitig_0.g1149, unitig_22.g6834, unitig_748.g6972, unitig_37.g12022, unitig_0.g1595, unitig_0.g253, unitig_0.g2070, unitig_22.g6579, unitig_61.g26449, unitig_62.g23523, unitig_8.g3947, unitig_26.g9965, unitig_899.g14450, unitig_21.g20213,
unitig_0.g805, unitig_578.g16717, unitig_8.g4117, unitig_747.g22024, unitig_22.g5464, unitig_736.g22577, unitig_62.g23951, unitig_32.g11113, unitig_21.g20241, unitig_21.g20190, unitig_0.g806, unitig_0.g2625, unitig_32.g11814, unitig_62.g23650, unitig_32.g10732, unitig_736.g22295, unitig_748.g7554, unitig_22.g5163, unitig_0.g36, unitig_26.g8862, unitig_37.g12861, unitig_578.g16281, unitig_26.g10247, unitig_88.g27660, unitig_899.g14918,
unitig_746.g26604, unitig_0.g2259, unitig_52.g17772, unitig_699.g19583, unitig_0.g2512, unitig_62.g23928, unitig_26.g9698, unitig_747.g21244, unitig_27.g24952, unitig_0.g155, unitig_578.g16339, unitig_748.g6990, unitig_578.g16282, unitig_744.g24090, unitig_748.g7604, unitig_749.g13731, unitig_61.g26360, unitig_21.g20207, unitig_0.g1433

Target membrane fusion (67):
unitig_0.g177, unitig_0.g2163, unitig_0.g243, unitig_0.g255, unitig_0.g987, unitig_22.g5141, unitig_22.g6862, unitig_22.g6904, unitig_22.g6958, unitig_26.g9086, unitig_26.g9281, unitig_26.g9664, unitig_26.g9778, unitig_26.g9779, unitig_26.g9857, unitig_32.g10889, unitig_32.g10896, unitig_37.g12355, unitig_37.g12624, unitig_44.g31551, unitig_46.g17978, unitig_46.g18218, unitig_46.g18372, unitig_46.g18655, unitig_52.g17202,
unitig_52.g17214, unitig_52.g17535, unitig_52.g17568, unitig_578.g15813, unitig_578.g16057, unitig_578.g16291, unitig_578.g16709, unitig_578.g16777, unitig_60.g25666, unitig_60.g25723, unitig_62.g23483, unitig_699.g19333, unitig_699.g19789, unitig_699.g19879, unitig_699.g19914, unitig_736.g22236, unitig_736.g22417, unitig_746.g26753, unitig_746.g26763, unitig_747.g22010, unitig_748.g7499, unitig_748.g7572, unitig_748.g8263, unitig_748.g8293, unitig_748.g8612,
unitig_748.g8772, unitig_749.g13211, unitig_749.g13282, unitig_749.g13435, unitig_8.g3386, unitig_8.g3457, unitig_8.g3923, unitig_8.g4276, unitig_8.g4787, unitig_8.g4943, unitig_85.g27221, unitig_85.g27278, unitig_899.g15221, unitig_899.g15366, unitig_899.g15450, unitig_899.g15635, unitig_90.g27524

MapMan bin: Vesicle trafficking > post-Golgi trafficking
Identifier: 22.3
Parent bin: Vesicle trafficking
Child terms with annotated genes: Vesicle trafficking > post-Golgi trafficking > clathrin coated vesicle (CCV) machinery (53); Vesicle trafficking > post-Golgi trafficking > coat protein recruiting (17); Vesicle trafficking > post-Golgi trafficking > vacuolar protein sorting (9); Vesicle trafficking > post-Golgi trafficking > vesicle tethering (119); Vesicle trafficking > post-Golgi trafficking > target membrane fusion (67)
